EIF5A hypusination in Fasciolopsis buskii

Class: Protein modification. Proteins placed by automatic annotation (unreviewed entries).

Member: deoxyhypusine monooxygenase (EC 1.14.99.29). Genes: FBUS_00063 (A0A8E0RL93)
  [eIF5A protein]-deoxyhypusine + AH2 + O2 = [eIF5A protein]-hypusine + A + H2O [RHEA:14101]
